A KEGG organism pathway
Organism: Phanerochaete carnosa (Eukaryotes > Fungi > Basidiomycetes > Agaricomycetes)
Projected from a reference pathway through KEGG orthologs, so not all of it need apply to this organism.

Reaction sequence 1:
(1) Pimeloyl-[acyl-carrier protein] => 8-Amino-7-oxononanoate. Pimeloyl-[acyl-carrier protein] + L-Alanine <=> 8-Amino-7-oxononanoate + Acyl-carrier protein + CO2 (R10124, EC 2.3.1.47). Catalysed by 8-amino-7-oxononanoate synthase: PHACADRAFT_139272.
(2) New starting compound: Pimeloyl-CoA => 8-Amino-7-oxononanoate. Pimeloyl-CoA + L-Alanine <=> 8-Amino-7-oxononanoate + CoA + CO2 (R03210, EC 2.3.1.47). Catalysed by 8-amino-7-oxononanoate synthase: PHACADRAFT_139272.
(3) 8-Amino-7-oxononanoate => 7,8-Diaminononanoate. S-Adenosyl-L-methionine + 8-Amino-7-oxononanoate <=> S-Adenosyl-4-methylthio-2-oxobutanoate + 7,8-Diaminononanoate (R03231, EC 2.6.1.62). Catalysed by bifunctional dethiobiotin synthetase / spermidine---8-amino-7-oxononanoate transaminase: PHACADRAFT_171054.
(4) 7,8-Diaminononanoate => Dethiobiotin. ATP + 7,8-Diaminononanoate + CO2 <=> ADP + Orthophosphate + Dethiobiotin (R03182, EC 6.3.3.3). Catalysed by bifunctional dethiobiotin synthetase / spermidine---8-amino-7-oxononanoate transaminase: PHACADRAFT_171054.
(5) Dethiobiotin => Biotin. Dethiobiotin + Sulfur donor + 2 S-Adenosyl-L-methionine + 2 e- + 2 H+ <=> Biotin + 2 L-Methionine + 2 5'-Deoxyadenosine (R01078, EC 2.8.1.6). Catalysed by biotin synthase: PHACADRAFT_247061.

Further reactions:
- 3-Ketoglutaryl-[acp] methyl ester => 3-Hydroxyglutaryl-[acp] methyl ester. 3-Ketoglutaryl-[acp] methyl ester + NADPH + H+ <=> 3-Hydroxyglutaryl-[acp] methyl ester + NADP+ (R10116, EC 1.1.1.100). Catalysed by 3-oxoacyl-[acyl-carrier protein] reductase: PHACADRAFT_209654, PHACADRAFT_95787, PHACADRAFT_208601, PHACADRAFT_246704, PHACADRAFT_179565, PHACADRAFT_128102, PHACADRAFT_262116, PHACADRAFT_160861.
- 3-Ketopimeloyl-[acp] methyl ester => 3-Hydroxypimeloyl-[acp] methyl ester. 3-Ketopimeloyl-[acp] methyl ester + NADPH + H+ <=> 3-Hydroxypimeloyl-[acp] methyl ester + NADP+ (R10120, EC 1.1.1.100). Catalysed by 3-oxoacyl-[acyl-carrier protein] reductase: PHACADRAFT_209654, PHACADRAFT_95787, PHACADRAFT_208601, PHACADRAFT_246704, PHACADRAFT_179565, PHACADRAFT_128102, PHACADRAFT_262116, PHACADRAFT_160861.
- 8-Amino-7-(carboxyamino)nonanoate => Dethiobiotin. 8-Amino-7-(carboxyamino)nonanoate + ATP <=> Dethiobiotin + ADP + Orthophosphate (R12934, EC 6.3.3.3). Catalysed by bifunctional dethiobiotin synthetase / spermidine---8-amino-7-oxononanoate transaminase: PHACADRAFT_171054.
- 8-Amino-7-oxononanoate => 7,8-Diaminononanoate. Spermidine + 8-Amino-7-oxononanoate <=> N-(3-Aminopropyl)-4-aminobutanal + 7,8-Diaminononanoate (R13517, EC 2.6.1.127). Catalysed by bifunctional dethiobiotin synthetase / spermidine---8-amino-7-oxononanoate transaminase: PHACADRAFT_171054.
- Biotin => Biotinyl-5'-AMP. ATP + Biotin <=> Diphosphate + Biotinyl-5'-AMP (R01074, EC 6.3.4.10, 6.3.4.11, 6.3.4.15, 6.3.4.9). Catalysed by biotin---protein ligase: PHACADRAFT_253991.
- Biotinyl-5'-AMP => Holo-[carboxylase]. Biotinyl-5'-AMP + Apo-[carboxylase] <=> AMP + Holo-[carboxylase] (R05145, EC 6.3.4.10, 6.3.4.11, 6.3.4.15, 6.3.4.9). Catalysed by biotin---protein ligase: PHACADRAFT_253991.

The pathway described above: Biotin metabolism - Phanerochaete carnosa
KEGG pathway pco00780
Class: Metabolism > Metabolism of cofactors and vitamins

Modules complete in this genome:
- Biotin biosynthesis, pimeloyl-ACP/CoA => biotin (M00123)
